One subsystem of EMBL GEMs Borrelia hispanica CRI, a genome-scale metabolic model of Borrelia hispanica CRI: 6 reactions and 2 genes.
The model file names no subsystems; reactions are grouped by the subsystem or pathway that their identifiers have in BiGG, VMH, KEGG or MetaCyc, so a group may be only a fragment of its pathway.

1. Mevalonate kinase  atp, EC 2.7.1.36
   ATP + R Mevalonate -> ADP + H+ + R 5 Phosphomevalonate  (cytosol)
   Genes: WP_024654947.1

2. Phosphomevalonate kinase, EC 2.7.4.2
   ATP + R 5 Phosphomevalonate -> ADP + R 5 Diphosphomevalonate  (cytosol)

3. Diphosphomevalonate decarboxylase, EC 4.1.1.33
   ATP + R 5 Diphosphomevalonate -> ADP + CO2 + Isopentenyl diphosphate + Phosphate  (cytosol)
   Genes: WP_024654945.1

4. Mevalonate kinase  ctp, EC 2.7.1.36
   CTP + R Mevalonate -> CDP + H+ + R 5 Phosphomevalonate  (cytosol)
   Genes: WP_024654947.1

5. Mevalonate kinase  gtp, EC 2.7.1.36
   GTP + R Mevalonate -> GDP + H+ + R 5 Phosphomevalonate  (cytosol)
   Genes: WP_024654947.1

6. Mevalonate kinase  utp, EC 2.7.1.36
   UTP + R Mevalonate -> H+ + UDP + R 5 Phosphomevalonate  (cytosol)
   Genes: WP_024654947.1

Subsystem: Sterol Biosynthesis